5-phospho-alpha-D-ribose 1-diphosphate biosynthesis in Thioflavicoccus mobilis 8321

Class: Metabolic intermediate biosynthesis. Proteins placed by automatic annotation (unreviewed entries).

Sub-pathway: 5-phospho-alpha-D-ribose 1-diphosphate from D-ribose 5-phosphate (route I)
Step 1 of 1: ribose-phosphate diphosphokinase (EC 2.7.6.1). Genes: prs (Thimo_3135, L0H180)
  D-ribose 5-phosphate + ATP = 5-phospho-alpha-D-ribose 1-diphosphate + AMP + H(+) [RHEA:15609]
